Phosphatidylinositol phosphate biosynthesis in Mangrovihabitans endophyticus

Class: Phospholipid metabolism. Proteins placed by automatic annotation (unreviewed entries).

Member. Genes: pgsA (GCM10012284_19770, A0A8J3BXR5)
  1,2-di-(9Z-octadecenoyl)-sn-glycero-3-cytidine-5'-diphosphate + 1D-myo-inositol 3-phosphate = 1,2-di-(9Z-octadecenoyl)-sn-glycero-3-phospho-(1D-myo-inositol-3-phosphate) + CMP + H(+) [RHEA:61216]
  a CDP-1,2-diacyl-sn-glycerol + 1D-myo-inositol 3-phosphate = a 1,2-diacyl-sn-glycero-3-phospho-(1D-myo-inositol-3-phosphate) + CMP + H(+) [RHEA:60504]
